Organism: Mus musculus
Source: Rat Genome Database disease ontology annotations
Evidence codes: ISO sequence orthology

Genes annotated directly (1):
- Ext2 (exostosin glycosyltransferase 2): ISO from OMIM; ISO from ClinVar PMID:10480354

Disease: Multiple Exostoses Type II
Hereditary multiple exostoses is an autosomal dominant disorder characterized by multiple exostoses most commonly arising from the juxtaepiphyseal region of the long bones. Multiple hereditary exostoses type II (EXT2) is caused by heterozygous mutation in the gene encoding exostosin-2 (EXT2) on chromosome 11p11. (OMIM)
Identifier: DOID:9003693
Synonyms: EXT2; hereditary multiple exostoses 2; multiple exostoses type 2
Parent terms: is a hereditary multiple exostoses
